Fzd5
Organism: Rattus norvegicus (translated from human by orthology)
Evidence: text mining, prediction, high-throughput screens or automatic expansion of pathway diagrams; not curated as such by hand
Identifier: A0A0G2JXX8

Text-mined or predicted regulation:
- Sp1 (Transcription factor Sp1) induces transcription of Fzd5 [ExTRI; PMID 17273778]
- Transcription factors without a cited paper, each regulates transcription of Fzd5: A0A8I5ZMQ8, E2f4, Egr1, Fos, Foxa1, Foxp1, Prdm14, Tfap2c [PAZAR, DoRothEA confidence D]; Cebpd, Mbd1, Mbd2, Nfyb, Zhx2 [ReMap, DoRothEA confidence D]; E2f6 [HOCOMOCO, ReMap, DoRothEA confidence C]; Hnf4a [ENCODE-proximal, PAZAR, DoRothEA confidence D]; Rad21 [ENCODE-proximal]